Regulon: Traes_5BL_FBC7AF288 targets (part 7 of 10)
Species: Triticum aestivum
Database: PlantRegMap

Genes with the motif in their promoter, continued:
Traes_4AL_7BB44EC91, Traes_5BL_EA4282F09, Traes_5BL_826E2E0EE, Traes_6AS_DFA1221D5, Traes_1BL_C86F8C02A, Traes_2DS_AA3E486F3, Traes_5BL_8A11183FD, Traes_7BS_5A06270FB, Traes_2BS_510BCDA5A, Traes_7BL_F1A9A595A, Traes_5DL_761CB8E23, TRAES3BF091300110CFD_g, Traes_5BL_C872F2275, Traes_1AS_DB38D991A, Traes_7DL_FCA4D310B, Traes_2AL_9AB6800DB, TRAES3BF096800110CFD_g, Traes_2DL_49BEA85D6, Traes_4DL_79894F67E, TRAES3BF109800010CFD_g, Traes_1BL_E1C2BEBE7, Traes_2BL_F0DE32695, Traes_4BS_F7EE17E5E, Traes_5BS_24983A82D, Traes_2DS_64C1160C5,
Traes_7DS_7EBBABC35, TRAES3BF032700030CFD_g, Traes_5BL_1FB47E8F5, Traes_2DS_C6577FC96, Traes_5DS_5A80EF96E, Traes_1AL_FDF640CA7, Traes_4DS_8102D96DE, Traes_2BL_C84DD0419, Traes_2AS_2193EC16F, Traes_7DS_10BB80F63, Traes_3AS_007024113, Traes_2BL_73460D0ED, Traes_6DL_2C820896C, Traes_2DL_529E6D77D, Traes_5DL_76B9DF62C, Traes_7DL_58AA67AD7, Traes_2AS_F7EAB086C, TRAES3BF098900060CFD_g, TRAES3BF006600020CFD_g, Traes_2DL_8FDF81B54, Traes_4AL_0524CD335, TRAES3BF065400050CFD_g, Traes_4BS_1F1DD916C, Traes_6DL_F1BADAEB7, TRAES3BF093200030CFD_g,
Traes_5DL_A9969D596, Traes_4AL_0BD973567, TRAES3BF071300120CFD_g, Traes_5DL_014B8CF53, Traes_2AS_352D59E22, Traes_3DL_CBB57F249, Traes_7DS_587BEA50E, EPlTAEG00000002053, TRAES3BF023400010CFD_g, Traes_6AS_D5B75A7CF, Traes_2DL_A0E32C99A, Traes_4BL_E60B04022, Traes_4AS_6C1B9424E, Traes_2AS_6F531FBB5, Traes_4DL_CDDD5E13E, TRAES3BF142600080CFD_g, Traes_5BL_44C2AD0F2, Traes_7DS_A2F956FD8, Traes_5BL_BD3EBE983, Traes_5DS_19425E3EE, Traes_5BL_BC56C7E17, TRAES3BF151200020CFD_g, Traes_2BL_14A4DD6F8, Traes_6BL_7C2EE1D23, TRAES3BF019000160CFD_g,
EPlTAEG00000001592, Traes_6BS_CA0E2C9F2, Traes_1AS_5CB1B76C7, Traes_7BL_E909411A1, Traes_1AS_B10C8CD12, Traes_5BL_907D7067C, Traes_4DL_0805B8226, Traes_1AS_C1C254BCE, Traes_4BS_F35FFC9CD, Traes_4BS_40CA4BEE7, EPlTAEG00000001918, Traes_5BL_43C3BDED2, Traes_2DS_E754729E5, Traes_4AL_59F4BA211, Traes_1DS_693F9D22D, TRAES3BF068900030CFD_g, Traes_1AL_4DD378632, Traes_1AL_1BE18D681, Traes_6DS_9DD64BD48, Traes_4BL_F42F809FF, Traes_5BS_051E309BD, Traes_4AS_A50CAB21D, TRAES3BF012300030CFD_g, Traes_4BL_111461502, TRAES3BF018900060CFD_g,
Traes_4DS_EF0ED3E00, Traes_4DL_7A52806A9, Traes_6AS_F7991A34C, Traes_2AL_07B1977B8, Traes_1BL_7DF4DFB16, Traes_2BS_C8843DDB4, Traes_1BL_952B475DD, Traes_6DL_6505B36DC, Traes_7AL_31F62D142, Traes_5DL_DF61ED9DA, TRAES3BF082600160CFD_g, Traes_2BL_CA9AD042B, Traes_6DS_07853481B, Traes_7AL_E13883166, Traes_7DS_B0A8F540E, Traes_3DL_21D199E67, Traes_5DL_20FF8C565, TRAES3BF072400160CFD_g, Traes_6BS_60289FA38, Traes_7DL_FDEF084C3, Traes_4AS_74D7D85D8, Traes_4BS_EE927A47A, TRAES3BF079900070CFD_g, Traes_2BL_8C6E27685, Traes_5BL_E956B149A,
Traes_4AL_70CEA3062, Traes_6BS_98EC1CC44, Traes_6AS_24D438142, Traes_1BL_D17D2642E1, Traes_2BS_7AB0ECE23, Traes_5BS_4A820ABB2, TRAES3BF003200100CFD_g, Traes_5BL_683438ECC, Traes_2DS_0CA4C0B21, TRAES3BF086500070CFD_g, Traes_4DS_1860220B9, Traes_4BL_E4AC3BD4E, Traes_4AS_48684D448, Traes_2AS_92B1A5E02, Traes_4AL_1837AA7BC, TRAES3BF015700050CFD_g, Traes_1BS_467F4B4C8, Traes_1BS_DB9A576D4, TRAES3BF044200260CFD_g, Traes_2BS_1B3E61DE0, Traes_4BL_7514715171, Traes_2AL_142C87225, Traes_4AL_3DC676974, TRAES3BF021600150CFD_g, Traes_2AL_C37FBD44F,
Traes_7AL_612AA01DC, Traes_4BL_9ADF4589F, TRAES3BF071300020CFD_g, Traes_4DL_FF6FE9998, Traes_5DS_E8976E006, Traes_1DS_0E91E3E72, Traes_1BL_29B3ECD16, Traes_5BL_70C638A131, Traes_2AS_86633353C, Traes_2AL_D7375FD3B, Traes_4BS_04CFBA13E, Traes_2BS_B86FDFF53, Traes_5BL_352B7EED7, Traes_4DS_AF255CEF6, Traes_1BS_C272880E8, TRAES3BF087300020CFD_g, Traes_6AL_F6620C224, Traes_2DL_9BF2F5645, Traes_1AS_D4B055319, Traes_4AL_1BABE7DB9, Traes_5DS_EDA1C856E, Traes_2AS_A9F768C2B, Traes_4BL_0F2281616, Traes_1AS_EA14D73CC, Traes_2AL_66F133923,
TRAES3BF011100040CFD_g, Traes_2AS_A0DB10548, Traes_5AS_946254F01, Traes_4BS_AEFD589AD, Traes_5BL_19128EEFA, EPlTAEG00000008348, Traes_1BL_990903B46, Traes_2BL_445635C65, Traes_5BL_877AD3678, Traes_4AS_4995E7289, Traes_2DS_B81752301, Traes_7DL_21CCF6E42, Traes_2AL_F26FE4987, Traes_5BL_0712210C3, Traes_4BL_6D4C892E4, Traes_3AS_E10DBCD85, Traes_7AS_0DDB9FFA8, Traes_4AL_00BA073E8, Traes_2BS_7F2C6E45A, Traes_5AS_AEEED2FDF, Traes_5DL_9AB2A256B, Traes_2AL_82A3E86D7, Traes_4DL_D2423513A, Traes_2AL_56F4960EB, Traes_5DL_3DBA74077,
Traes_2BL_3DDB1826B, TRAES3BF109900070CFD_g, Traes_2BL_0E81732BD, Traes_2AL_D63C93E61, Traes_1DL_692C9DA67, TRAES3BF005100050CFD_g, Traes_2AS_E714D8C86, TRAES3BF066000100CFD_g, Traes_4BL_598C0826B, TRAES3BF037900050CFD_g, Traes_7AS_8F3E1D4EE, Traes_6AS_317A7F9F9, Traes_1DL_EA273E434, Traes_4AL_E38110453, TRAES3BF042100190CFD_g, Traes_6AS_D63283162, TRAES3BF049300050CFD_g, TRAES3BF083000040CFD_g, Traes_2BL_783108144, Traes_4DS_2D4442046, TRAES3BF064800210CFD_g, Traes_4AS_7E836A0E2, TRAES3BF043600130CFD_g, EPlTAEG00000005900, Traes_2DS_F557C43DE,
Traes_5BL_116C5CE7C, Traes_5AL_810B207E1, TRAES3BF044200200CFD_g, Traes_7DL_34B352267, Traes_1BL_369772869, TRAES3BF074700030CFD_g, Traes_2DL_1B99EEBD5, TRAES3BF158700010CFD_g, Traes_7AL_EA538BD77, Traes_2AL_D9A8CB632, Traes_7AL_09A36AAE41, TRAES3BF045700010CFD_g, TRAES3BF090100010CFD_g, Traes_7AL_B1E569AA8, Traes_5BL_1FC1D39AF, Traes_6AL_16008D7B1, Traes_2AS_AFE52A9F8, Traes_1DS_A589B1D9F, Traes_6AL_A0A31AA9F, Traes_2BS_B222598CE, Traes_5BL_18D3F8F38, Traes_5BL_F11003290, Traes_5BL_56B9E776F, Traes_3DS_0A0650113, Traes_1AL_480E5DC12,
Traes_3DS_A18CC4913, Traes_1AL_0962CB678, Traes_2BL_518FA04C0, Traes_1BS_7D76D695B, Traes_5BL_839A94309, TRAES3BF034800060CFD_g, Traes_4BL_F858A2E97, Traes_4BL_020781558, Traes_7AL_907D276AA, Traes_7DL_061995FCA, EPlTAEG00000005543, Traes_3DL_8FB4A186E, Traes_1BS_CE19D80E8, Traes_2DS_2BD6C3893, EPlTAEG00000000485, TRAES3BF008300070CFD_g, TRAES3BF030800010CFD_g, Traes_5AL_CCA4BF69F, Traes_2AS_45F4F06FB, Traes_6BL_CD3A4B6E4, Traes_3AS_B523284D1, Traes_4DS_082798F0D, Traes_1AL_2E1250DAE, TRAES3BF048900210CFD_g, TRAES3BF026200030CFD_g,
Traes_2AS_AC9FE0A5E, EPlTAEG00000000743, TRAES3BF116200160CFD_g, Traes_4AS_6B9C879AF, Traes_7AS_0535EFFBE, Traes_2AL_50129C224, EPlTAEG00000003322, Traes_6DL_1A7783E53, Traes_5BL_1D39417A2, TRAES3BF089000130CFD_g, Traes_2DS_19DDD9CFE, Traes_1BL_94DB958A2, Traes_2BL_96F751C9E, Traes_6BS_61D59C8FC, Traes_2BL_752DE4924, TRAES3BF014900010CFD_g, Traes_1BS_9AA318EC6, Traes_5BS_21F9814E6, TRAES3BF081200010CFD_g, Traes_4DL_F9F77F619, Traes_1BS_FE41536F4, Traes_5BL_999585B72, Traes_1BS_C7BCFEFA4, Traes_4BL_90B17241E, Traes_7DS_62CE25101,
TRAES3BF089000080CFD_g, Traes_7DS_01144F229, TRAES3BF018400070CFD_g, Traes_2BS_B7BAC6B4F, Traes_7BL_CE7BEC05F, Traes_7BS_61D8EEE4A, Traes_2AL_761C1E7A3, TRAES3BF037500010CFD_g, Traes_1AS_9178EFCEF, Traes_2AS_60D74A465, Traes_3B_43C9E062E, TRAES3BF106400020CFD_g, Traes_2AL_A6788778F, Traes_6AL_50610E842, TRAES3BF217300030CFD_g, Traes_4AL_E7C2898B9, Traes_2DL_802C8F6E2, TRAES3BF100000010CFD_g, Traes_3B_A39D6228A, Traes_4AS_EA15000ED, TRAES3BF272500020CFD_g, Traes_1BS_0FB6F2DA6, Traes_1AS_22D0B6F28, Traes_7AS_58A3F9BE8, Traes_1AL_E47AEEA86,
Traes_6AL_6CCEADD76, Traes_5BL_3B0AA08A8, Traes_5BL_B0B6E39DC, TRAES3BF073600090CFD_g, TRAES3BF053500100CFD_g, TRAES3BF083000270CFD_g, Traes_6DS_689EA9035, Traes_5BS_A651F57B9, Traes_5DL_42D1F9311, Traes_4AL_710B39988, Traes_2AL_BDB901A49, Traes_2AS_F8779F643, Traes_5DL_4848855FE, TRAES3BF113400120CFD_g, Traes_4DL_3250257C3, Traes_2DL_E616642B6, Traes_2AL_DC6EEF2E41, Traes_6AL_55386E4BB, TRAES3BF041400040CFD_g, Traes_2BS_C2250DD00, Traes_1AL_B2719B0C3, Traes_6AS_34B9AB1E2, TRAES3BF022800010CFD_g, TRAES3BF029700050CFD_g, Traes_2DL_49A1EAC27,
Traes_1BL_17A04D624, Traes_5BL_7BE1B10FD1, Traes_5BL_C418AC43A, Traes_4BL_D59363360, Traes_6AS_9DDF8E4CB, Traes_6AL_429F63CD2, TRAES3BF035200120CFD_g, TRAES3BF105300050CFD_g, Traes_5DL_46C632C69, Traes_2BL_8037A2504, Traes_7DL_48E0ED261, Traes_2DS_BA59D98A9, Traes_2BS_4F464B99D, Traes_4DL_B75BA7E6C, Traes_4AL_7260266D0, Traes_3DL_7490807F4, Traes_4DL_CC2F5925C, Traes_5BS_65843C3D8, Traes_5DL_38FB75D98, Traes_5BL_3672E06B3, Traes_5BL_426C96BAF, Traes_4AL_AEEF11733, Traes_6DL_885B97D07, Traes_3DL_7E980C685, Traes_4AS_056805E40,
Traes_4DL_F87A51A01, Traes_6DS_3BED5E17C, TRAES3BF045600080CFD_g, TRAES3BF053000040CFD_g, Traes_5BL_1C01FBFC1, TRAES3BF169000120CFD_g, Traes_2DS_43CBE4F79, Traes_7BL_CA9A2A92E, Traes_2DL_F876C4D0E, TRAES3BF171700130CFD_g, Traes_7DL_2D8356B05, Traes_3AS_BCF1DC642, TRAES3BF118100080CFD_g, Traes_3AS_4461EF008, Traes_1BL_0FD62B7F8, Traes_2DS_E695A9776, Traes_1BS_1B4A7B419, TRAES3BF182500010CFD_g, Traes_1AL_0BA66AE56, Traes_1DS_5373F0292, Traes_2DS_BDB446EA2, Traes_2BS_06CB46BEF, Traes_2DL_4685D4E18, Traes_4AL_8F06231E9, Traes_4AL_63F62F96F,
Traes_2BL_C426F3822, Traes_4DS_7A0931693, Traes_6DS_9B2107C08, Traes_5DS_F2AF78517, Traes_2AL_69BD23C6B, TRAES3BF271400010CFD_g, Traes_5BL_4A0ECE82F, Traes_4BL_3815E449F, Traes_6BL_98F7FF010, Traes_7DL_2C70F034C, Traes_3AL_2B49570F4, Traes_2BS_8B4CB340F, TRAES3BF082100060CFD_g, TRAES3BF177200040CFD_g, Traes_4DL_6CBA19E86, Traes_2DL_34281D9AE, Traes_2DL_11E7BCD64, Traes_5BL_E491AA5F3, Traes_4AL_950BBBFA8, TRAES3BF090300080CFD_g, TRAES3BF110600010CFD_g, Traes_5BL_565873505, TRAES3BF030600030CFD_g, TRAES3BF016000040CFD_g, Traes_4DL_996028E97,
Traes_7BS_5FE261AAA, EPlTAEG00000004909, Traes_4BS_E6E48BD2A, Traes_4AL_0698C0D39, EPlTAEG00000001864, Traes_5BL_D61056EE4, Traes_4BL_2F1CAFF7E, Traes_5AS_A4771E6C3, TRAES3BF039800010CFD_g, TRAES3BF045700060CFD_g, Traes_2AL_2B3098CB6, EPlTAEG00000007435, Traes_6DL_C96E2AD60, Traes_5BL_1D2A919F5, Traes_1DL_8902C5092, TRAES3BF068500010CFD_g, Traes_4AS_707D51357, Traes_1AS_586766A80, Traes_7DL_686855EB9, Traes_7DL_2A7A52F15, Traes_2AL_B922855B4, Traes_5BL_370626D39, TRAES3BF100000040CFD_g, TRAES3BF058900030CFD_g, Traes_4AL_D4BA1FC76,
Traes_3AS_950657F68, Traes_1BL_D8276D3DB, Traes_5DS_8549C7C67, Traes_4AL_CAC1BA8FF, Traes_2AS_5F1AB3898, Traes_5BL_686C04088, Traes_7DS_8AFA43440, Traes_6DL_30AD166CD, Traes_1BL_12E37FACA, Traes_5BL_3A58EE4AD, Traes_5DL_DFE049526, TRAES3BF001100080CFD_g, EPlTAEG00000004032, TRAES3BF011500010CFD_g, Traes_6BS_B1F71BF1B, Traes_1AL_C3AE6B128, Traes_4AL_DFFEABB2B, Traes_6BL_5AA3D02B3, Traes_2DS_FC7DF056B, Traes_1BL_023898C19, Traes_2BL_B8C9EB3EA, Traes_5BS_2A1700040, Traes_6AL_E321E35A0, Traes_6AL_9A9C9D232, Traes_5BL_B5FEA5AD6,
Traes_5DL_9CDB3E927, TRAES3BF011300010CFD_g, Traes_2DL_F054FBB1A, Traes_6DL_EDD5AB66D, Traes_5BS_855C0C5F3, Traes_2DS_E8B3ED40A1, Traes_4BS_B1EA37669, TRAES3BF089600060CFD_g, TRAES3BF007600010CFD_g, Traes_2BL_E794977A3, Traes_6AL_0B7B07528, Traes_5BL_2A85E0C6C, Traes_7AL_96FC42415, Traes_2BL_8F3FAEECB, Traes_4AL_7F459AF83, TRAES3BF130100050CFD_g, Traes_4DL_E8931FEBE, Traes_7DS_4079CFD9B, Traes_2AL_D0C3751FD, TRAES3BF087800040CFD_g, Traes_4BS_6067314D4, Traes_6DS_8FC45CE34, TRAES3BF070800010CFD_g, TRAES3BF046300170CFD_g, Traes_2BS_FB3F5E589,
Traes_1DL_9F998F9D7, Traes_1AS_D6451B90F, Traes_6AS_4916A6AB5, Traes_4DS_258687ACC, Traes_1AL_6D5AE9F53, TRAES3BF082600040CFD_g, TRAES3BF054900040CFD_g, Traes_1BL_D91E75329, Traes_5BS_D8F4C91E8, Traes_1BL_E2EE8B72D, Traes_1DL_263755449, Traes_5BL_A448C81F0, Traes_5BS_EAD37A091, TRAES3BF105800110CFD_g, TRAES3BF270500130CFD_g, Traes_5BL_C7D75157B, Traes_2DL_6F0E66DF4, Traes_2BS_C0AED9734, Traes_6DL_EE9625E89, Traes_1AL_F0688BFDE, Traes_7DS_32930B19A, Traes_4BS_4AD56C4F8, Traes_5DL_459051A69, Traes_1BS_4E11D205D, EPlTAEG00000009268,
Traes_4BL_AAB16ED8A, Traes_4DL_7A1A968EF, Traes_5BL_F805597E2, Traes_2DL_A034431E6, TRAES3BF074400040CFD_g, Traes_4AS_6B1AEFACE, Traes_5BL_92159B5D4, Traes_3DL_564FE4223, EPlTAEG00000005796, Traes_5AS_FDCDBC783, Traes_2BL_0B90A6F39, TRAES3BF077600110CFD_g, Traes_5DL_671C4C13A, Traes_6AL_4A7D521EB, Traes_5DL_227F37A1B, Traes_6AS_48B701BB41, Traes_5BL_C503B8BA9, Traes_5BS_ECA9983E8, Traes_4BL_30DAAFF6A, Traes_2AL_0245451A4, Traes_2AL_C135BABA0, Traes_1BL_5E6CEFBC5, Traes_6AS_B2A574DAC, Traes_7AL_1D6532CA4, Traes_6AL_32E720FCC,
Traes_7AL_4C589C4BB, Traes_6AL_61DEC025F, Traes_7BL_0CB2E0275, Traes_1BS_7CD83DD0A, Traes_6DL_16279F989, TRAES3BF098800010CFD_g, Traes_4DL_CF33CEEDC, Traes_4AL_13A3A40D3, Traes_7BS_33413EA9D, Traes_3B_7D44EEA5C, EPlTAEG00000005785, Traes_2AL_1E57D2592, Traes_4AS_E01B18DB6, TRAES3BF052700070CFD_g, Traes_1DS_CE78BD7E3, Traes_4DL_F8222D880, Traes_2BS_959A4E58A, Traes_6BL_5BD1DEAB3, Traes_4AS_9F4E1225F, TRAES3BF115600260CFD_g, Traes_4AL_B77C608D1, Traes_5BL_DE0C53CE2, Traes_1AS_E4D40BE0A, Traes_5BL_E7FF6CA4A, Traes_2AL_DF5B4EC41,
Traes_2BL_6C8FFBC67, Traes_6AS_605685708, Traes_2BL_9CED77E4D, Traes_5BL_C3C55741F, Traes_2AL_AB5107A3A, Traes_4DL_170090746, Traes_5BS_643C43ECB, Traes_4AL_8CAEF3C85, TRAES3BF116800060CFD_g, Traes_5BS_390C90411, Traes_2AL_62F9801AE, TRAES3BF101100040CFD_g, EPlTAEG00000003141, TRAES3BF045300010CFD_g, Traes_1DS_32958E4C2, Traes_4AL_8781901D4, TRAES3BF070700010CFD_g, Traes_2BL_8101DFF11, Traes_5DL_05524E43E, Traes_5DL_E86EA8578, Traes_2AS_C169C7717, Traes_2AL_96AB5315A, TRAES3BF026200170CFD_g, Traes_2AS_45715D804, Traes_3DL_B8184A00D,
Traes_6AS_9B2F0B92F, Traes_2DL_0913275A7, Traes_2DS_45F8CE226, Traes_6AS_8E2D6161E, Traes_5DL_6E6308953, Traes_5BL_C02AFB6C4, Traes_4AL_ABD465CB6, Traes_7DS_304EAFD6B, Traes_5DL_7C4757315, Traes_4AL_4F0F8EB79, Traes_2AL_D57BC54C9, Traes_7DL_5E2559796, Traes_2AL_408A7C38B, TRAES3BF139300020CFD_g, Traes_1DS_61F99C497, Traes_4BL_D08D5FFB5, TRAES3BF025100030CFD_g, Traes_4AL_C8C085E08, TRAES3BF060000030CFD_g, Traes_1AS_3610062CB, TRAES3BF001000010CFD_g, Traes_4DS_C08427091, Traes_4BS_B835EB7F8, Traes_7AS_B212D4104, Traes_2DL_E8BCE5E27,
TRAES3BF267200020CFD_g, Traes_2BL_C313CAB22, Traes_2AS_3D20692B8, Traes_2DS_9655944FC, Traes_7AL_E287CFFC5, Traes_4AL_287B5D344, Traes_2AS_3B97302561, TRAES3BF045500010CFD_g, Traes_5AL_FD1216172, Traes_4DS_8CDF24CEF, TRAES3BF097000010CFD_g, TRAES3BF061300020CFD_g, TRAES3BF024600060CFD_g, Traes_4BL_C1B7AC45F, Traes_7DL_F4147F75D, Traes_1BL_E9E9EF1C2, Traes_6DS_D37F9D4C7, Traes_2BS_2619205C7, Traes_1AS_1A2A6C4FB1, Traes_5DL_C46613B9F, Traes_5DL_71AE9D3EB, Traes_1AS_897ABA050, Traes_1AL_5D28B9642, Traes_1DL_E732B4AE4, Traes_2AL_586D38EC1,
TRAES3BF065400230CFD_g, Traes_2AL_380FF0B65, Traes_1AL_816D5E159, Traes_1AL_101B391E1, Traes_7DL_32AC0405A, Traes_1BS_EA92271FC1, Traes_2BS_5B8D5C3B31, Traes_5BL_D88C59519, Traes_5BL_3ADD48108, Traes_1AL_9A8ECD9A1, Traes_5DL_6FB7B7ECE, Traes_7BL_752E6EC40, Traes_2AL_04F330EDC, Traes_1DS_6B00100D9, Traes_2AS_131C4C526, Traes_1AL_8A029D0C4, Traes_1AS_480C99F78, Traes_5BL_2F28515DE, Traes_2BS_FC08402EA, TRAES3BF144700060CFD_g, Traes_3B_64DB68256, Traes_6DL_1E8562513, Traes_4BS_1BAD49C4E, Traes_5BL_E942C6ACB, Traes_5DL_0CE0D77011,
EPlTAEG00000001306, Traes_1AL_AB5F1C8C9, Traes_7DL_76227125D, Traes_4DS_6BE8F994B, Traes_5DL_022C1DE0A, EPlTAEG00000005309, TRAES3BF023200020CFD_g, Traes_6BS_FCCDA25E1, Traes_4BS_F8C30B1DD, Traes_5DL_64C6A2250, Traes_5DL_9ED9AF2CA, Traes_4AL_5DE43D655, Traes_2AL_6760BE5B2, TRAES3BF110700050CFD_g, Traes_5BL_E9B6D90A6, Traes_7AL_E375196AC, Traes_5AL_5FACAB619, Traes_7BS_AA539F8C6, TRAES3BF098500050CFD_g, Traes_4BS_6D9FC4E57, Traes_4BL_3000DF312, TRAES3BF135900030CFD_g, Traes_4BL_D21F11A2E, Traes_5AS_129141C69, Traes_1BL_9584CE88D,
Traes_2AL_13D7BE5D8, Traes_7DS_214FB356C, Traes_2AL_0EFC246E7, Traes_5BL_FE6764BE9, Traes_4AL_50F84245B, TRAES3BF041000080CFD_g, Traes_1BL_3E65FFB6B, Traes_5DL_045B970AE, Traes_4DS_BD48EEAD8, Traes_4AL_8DE0CBE83, Traes_2BS_C33C0586A, Traes_6AS_37008F637, Traes_1AL_BA617FA40, Traes_1AS_32629D6EF, TRAES3BF054900080CFD_g, Traes_4BL_5935B2B3A, Traes_3DS_7D0D8F69F, TRAES3BF102200060CFD_g, Traes_2DL_60E7852F7, Traes_2DL_719D7670E, Traes_4AS_9E4E24A67, Traes_6AS_3083D6F3A, Traes_4BL_866AD4CAB, TRAES3BF064200020CFD_g, TRAES3BF065000010CFD_g,
Traes_7BS_DA5EE1BE2, Traes_5BL_10BAF25351, Traes_7AL_F55F2FD79, Traes_1BS_37ABE2930, Traes_4AS_3517E5EA1, Traes_3AL_EFFA5EBDD, Traes_5DL_4E8DD7C5F, Traes_4AL_12862D3F2, Traes_6DL_E1CEB78EC, Traes_4AS_7A955D191, Traes_5BL_3F974DAE8, Traes_2BL_1EE2E375F, Traes_5BL_D3C383CF5, Traes_1DS_8A4EE4001, TRAES3BF152800010CFD_g, Traes_7AS_7D9AE6E09, TRAES3BF091800020CFD_g, Traes_1BL_502C24345, Traes_2AL_EA810D197, Traes_5BS_69B7E10DB, Traes_5BL_A1D3A3447, Traes_5DL_3109449E1, Traes_4AL_B8A5D432E, Traes_6AL_2AAF04B6E, Traes_7DL_779071868,
Traes_1BL_75E61656E, Traes_5BL_FC28DECD0, Traes_2BL_13F87C128, EPlTAEG00000004191, Traes_6AL_CE42FE85B, Traes_7AL_C0947EE39, EPlTAEG00000004202, Traes_7AS_357FE98BE, Traes_1BS_AF19EF3AE, Traes_5DL_0B101612E, Traes_5DS_B58E43114, Traes_5DL_F149F6BD2, TRAES3BF075600050CFD_g, Traes_7BL_946843C47, Traes_5BL_6FE9DCDA2, Traes_5DL_CA4BE5971, Traes_6AL_1C290263C, TRAES3BF092200010CFD_g, Traes_3AS_543509F59, Traes_2AL_1E7A00DC5, Traes_4DL_E3AE59EA9, TRAES3BF024700100CFD_g, Traes_6AL_FBE0A3EDE, Traes_5DS_52F4A7A4E, TRAES3BF042100030CFD_g,
Traes_6DS_87E97B55C, Traes_5DL_EEF38A7E4, Traes_5BL_A11A6B056, Traes_6AS_5121BC210, Traes_7DL_84CBDDB07, TRAES3BF014700120CFD_g, Traes_4DS_442FB1D91, Traes_3DS_FC8A39C40, Traes_2BS_DD0D9084C, Traes_5DL_CF65EC5FA, Traes_5DS_C431B9881, Traes_3B_35BE8A7AE, TRAES3BF090100070CFD_g, Traes_5BL_56FA033D5, Traes_6BL_A169A3ECB, Traes_4BS_7A7699CF1, Traes_2BL_F0E55F48E, Traes_5BL_BFB8343D6, Traes_7BS_19D02C8A4, Traes_2DL_6CEAC9153, Traes_4AL_C5F1D9904, Traes_4AS_D080DDBAA, Traes_4DL_1CD52C64C, Traes_1BL_F0910CE9A, Traes_6BL_96B1E804F,
Traes_7DS_E74C662D0, Traes_6AL_29F04F917, Traes_2BS_E0BE8F2D1, Traes_5BL_FC4E5FB7C, Traes_3AS_66E201F3D, Traes_5AL_EA9F6C15D, Traes_2DS_2BA9E0D54, Traes_2AS_2C198FE96, Traes_7DS_919A496FE, Traes_2BS_66FD9E41C, Traes_3AL_ADAE3ECF2, TRAES3BF053500120CFD_g, Traes_4DS_71B447B86, Traes_4BS_4B0618774, Traes_4DS_85637526F, Traes_6AL_0AFFB6EB0, TRAES3BF082600110CFD_g, Traes_6DL_9B8566E29, Traes_5BS_D6E6B5B93, Traes_2AL_E1CE84FD9, Traes_5DL_EFD6D48C0, Traes_5DS_268147383, Traes_7DL_7475BCD31, Traes_3AS_17EAE895A, TRAES3BF175100030CFD_g,
Traes_6DL_2918A17AC, Traes_5BL_E87471CC0, Traes_2AL_77DE42E1C, TRAES3BF011100180CFD_g, Traes_2DS_E9705A040, TRAES3BF133900030CFD_g, Traes_2BS_1484A7516, Traes_1AL_268552E9D, Traes_3DS_1F0B93786, Traes_3AS_43B8201B3, Traes_4AL_A5056863A, TRAES3BF060600040CFD_g, Traes_2BL_45A5F09F3, Traes_6DS_10AF3149F, TRAES3BF039400080CFD_g, Traes_1BS_417F1AF371, TRAES3BF002600110CFD_g, Traes_2BL_944F8F6E2, Traes_2BL_FDFB73D87, Traes_6AS_36EAEADDD, Traes_4DL_8150ABA14, Traes_2AL_EA3C8144B, Traes_4BL_322D1B278, TRAES3BF050800320CFD_g, Traes_1AS_1EE692FDC,
Traes_7AS_A70A185F1, Traes_2AS_A18A69CB0, Traes_4DS_F8FC0C699, Traes_2BL_2AA3BBC9E, Traes_2AL_AE6CC81B2, Traes_1BS_7564AC286, Traes_1AS_41C91295B, Traes_6AS_A0537B100, Traes_7AL_47E292A21, Traes_4DS_70BB7099D, Traes_7DL_607B94129, Traes_5BL_B0F680C06, TRAES3BF064800070CFD_g, Traes_6AS_0732EF72F, Traes_5BS_87E15878D, Traes_7DL_3F49AF0E1, Traes_2AL_B0BFE9579, Traes_4DL_2A0DE3B5F, Traes_5BL_EC6277E0E, Traes_2BL_9C5EE9AE7, EPlTAEG00000006166, Traes_5AL_B5B1E46AF, Traes_1DS_C1C8C0BF9, Traes_4DL_1C83E15D3, Traes_7AL_3ED7A9663,
Traes_5BL_CB576F25B, Traes_1BL_076E3482A, Traes_6AL_586C08BEF, TRAES3BF176600010CFD_g, Traes_4AL_2C8A9D4E8, Traes_2BL_51F23B677, TRAES3BF106000020CFD_g, Traes_1BS_EE02563ED, Traes_1AL_9D0A4EF5F, Traes_5DL_F1679611A, Traes_2AL_18913037F, Traes_4BS_C5754B642, Traes_5BL_E65AA1543, Traes_6DL_654FA62C2, Traes_4DL_F61325463, Traes_2AL_5B4F79969, Traes_2DL_7C5521A9F, Traes_6DS_2B2F9C290, Traes_6AS_EE005D4DA, Traes_4BL_CC8E15D8A, TRAES3BF052500030CFD_ncg, Traes_2BL_2C02834FB, TRAES3BF007100070CFD_g, Traes_1BL_84AEC08A8, Traes_5DS_918947860,
Traes_1BL_5CE6A3954, Traes_2AL_8FA203A00, Traes_1AS_3BE2A2127, Traes_2DS_5E54B8D97, Traes_7BL_E58759E7A, Traes_4DL_C424EC0B1, Traes_1DS_47E2D90AC1, Traes_5BS_439DB52FE, Traes_4AS_1938645BA, Traes_1AL_79782481A, Traes_3DL_9A4F03809, Traes_2DS_87CA4E8C1, Traes_6AS_AF2053B40, Traes_7BS_586D1E6FD, Traes_5DL_A95A73FFE, Traes_4AS_3A59B23B6, TRAES3BF079700070CFD_g, TRAES3BF044100060CFD_g, Traes_2AS_DA35FD5951, TRAES3BF007400060CFD_g, Traes_7DL_45EB0785F, Traes_6AS_CE8BAAE7A, Traes_4BL_CF3E56FCD, Traes_6DS_2185308F3, TRAES3BF111700080CFD_g,
TRAES3BF090300110CFD_g, Traes_4BL_F37C90CB8, Traes_1AS_396B5BC2F, EPlTAEG00000005136, Traes_2BL_68622D93C, Traes_2DS_69BC40060, Traes_2DS_FF6CC8441, Traes_7AL_B7810831E, Traes_5DL_441DD388D, Traes_6BL_CCCC75EB31, Traes_1DS_810C7F474, Traes_3B_8FEC1BE87, Traes_2DL_69016B703, Traes_5DS_CC0F3E08B, Traes_1DL_EF4406137, Traes_6AL_CD246F894, Traes_6AL_D5E318D47, Traes_7DS_A9D2C3CC1, Traes_2BL_86887455D, Traes_7AS_B5B96EBB0, Traes_3AL_C49AB49DA, Traes_7BL_7F59424FF, Traes_7DS_2B9026548, Traes_5AS_91BEB6A34, Traes_4DS_1724ED9FB,
Traes_7BL_7CF967A21, Traes_6AL_885470F9B, Traes_2AS_F47C86B84, Traes_5BS_C1A527B70, TRAES3BF016900010CFD_g, Traes_4AL_F734C08BB, Traes_1BL_A8EA364A8, Traes_1AL_92C17ACCD, TRAES3BF091200090CFD_g, Traes_4AL_9B60B9843, Traes_4AL_81AAFD885, Traes_5BL_D42D76D93, Traes_7BL_580CFC05F, EPlTAEG00000005186, Traes_4BS_195968869, Traes_4DS_7394D3FBE, TRAES3BF026300050CFD_g, Traes_6BL_B706DF460, Traes_2AL_16CF7A3BA, Traes_4AS_147020D73, Traes_5DL_F67EE2F00, Traes_2AS_6B87503C9, TRAES3BF279600010CFD_g, Traes_3DL_EF7248649, TRAES3BF046300220CFD_g,
Traes_2AL_81CA86DFC, Traes_7BL_8C67B476B, Traes_4BS_F6EE1E42D, TRAES3BF090400140CFD_g, TRAES3BF020100070CFD_g, Traes_7DL_39951A42C, Traes_4BL_C125B70CA, Traes_7DL_8146A9A21, EPlTAEG00000007519, TRAES3BF066200030CFD_g, Traes_6AS_EA503E59F, Traes_2DL_EED10DA50, TRAES3BF024300030CFD_g, Traes_2BS_CC55EDDFB, Traes_7AL_2C76D82CD, TRAES3BF006700040CFD_g, TRAES3BF104700050CFD_g, Traes_1DL_79215E25A, EPlTAEG00000009215, Traes_7DL_540E96109, Traes_1AL_206AE5B76, Traes_4BS_C94D97F08, TRAES3BF030500030CFD_g, Traes_3AS_6EEB8D2B2, Traes_6AS_E5606A01C,
TRAES3BF079700080CFD_g, Traes_2DS_866B946B5, Traes_4BS_0EFD1120D, Traes_7DL_93C797311, Traes_2BL_8CD42B820, Traes_5BL_6BAA75397, Traes_1AL_70C1B9872, Traes_5BL_E635E3E6F, Traes_5DL_C3B688FE2, Traes_5BS_3A21FAA5D, Traes_2AL_E075D5609, Traes_2AL_A687706C1, TRAES3BF024200050CFD_g, Traes_7AS_AF5BF40F91, Traes_2DL_039832D76, Traes_5BL_8C56FDC64, Traes_2BS_73911552F, Traes_6AL_3E71738721, Traes_5BL_2F5DE2FA9, Traes_6AS_79F1082E8, Traes_7AS_3A59419F1, TRAES3BF019000030CFD_g, EPlTAEG00000004107, TRAES3BF223600020CFD_g, TRAES3BF045000020CFD_g,
Traes_4DL_18C8E4E5F, Traes_2BS_A4743A152, Traes_6DS_9354E8627, Traes_7DS_BB6B8F092, TRAES3BF010100020CFD_g, Traes_6AS_E92D768F0, TRAES3BF075400040CFD_g, Traes_1AS_A323EF488, Traes_2BS_3672CDBBC, Traes_1AS_621C9CE9F, Traes_1BS_1CDBB0B18, Traes_5DL_167F3C3CA, Traes_4DL_5DD2B4D14, Traes_5DL_5D70BB49D, Traes_5AS_6051215AE, Traes_7DL_175492122, Traes_3AS_4A308DDAA, Traes_2BS_CD4852A93, Traes_6DL_4DA1FADE8, Traes_4BS_292998768, TRAES3BF138600030CFD_g, Traes_7DL_DA39C2B53, Traes_1BL_52EF1827B, Traes_6DL_3C3544A90, Traes_6AS_3DD074B5D,
Traes_2BS_9C5982D89, Traes_4BS_5EADF9A57, TRAES3BF007100060CFD_g, Traes_2BL_649181D92, EPlTAEG00000008041, TRAES3BF110700030CFD_g, Traes_7DL_909A826A5, Traes_7AL_7F9BCAA1B, Traes_4BL_15DBF043B, TRAES3BF050300030CFD_g, Traes_5BL_11818F347, TRAES3BF064000030CFD_g, TRAES3BF012200010CFD_g, Traes_1DS_F1A1BFDA2, TRAES3BF077900050CFD_g, TRAES3BF024700050CFD_g, Traes_2AL_665C778FB, TRAES3BF017100070CFD_g, Traes_4BS_2F9F9656E, Traes_7DL_F55E0CA6A1, Traes_5BL_41CB33323, Traes_1BS_98B285FD1, Traes_4DS_88D2821C6, Traes_5BL_50E6D0200, Traes_7DL_6BD95FEAB,
Traes_7DS_8A757A6C2, Traes_4AL_03689A52A, Traes_7DL_98846F89F1, Traes_6AL_EF2EE0BB4, TRAES3BF097300060CFD_g, Traes_2DS_1063CD755, Traes_5BL_DCE4C52BA, Traes_5DL_7A47AEC12, Traes_1BL_469917801, Traes_4DS_717A43204, Traes_5DL_3047074E8, Traes_2BL_311F780CC, TRAES3BF024200030CFD_g, Traes_2DL_912473A86, Traes_6BL_AE30312EA, Traes_5DL_591007F59, Traes_6DS_2249907AB, Traes_3DL_A3519FAF7, Traes_6BL_3DB248F4B, Traes_2BL_B9145D951, Traes_5DL_1A322A379, Traes_1DL_71BB2A0FC, Traes_4BS_2DED67429, Traes_4AS_84CE89EBD, Traes_2AS_14969B8A1,
Traes_7AL_F36D340F4, Traes_1AL_051FE2815, TRAES3BF089800030CFD_g, Traes_5BL_EA70F00DB, Traes_5BS_E660355D6, Traes_4DL_79F023AA6, TRAES3BF072600040CFD_g, Traes_6AL_F25923EFA, TRAES3BF020100140CFD_g, Traes_3AL_5A716129C, Traes_6BS_83EAC5FBE, Traes_2AS_99701FED8, Traes_2DL_AF3264A30, Traes_7AS_BD633B175, Traes_6DL_DCE081922, Traes_7DL_3744030D21, Traes_3DS_20EA8DED8, Traes_2BL_5603FA9DB, Traes_2BL_8339D35AC, Traes_4BS_45ADDA86C, Traes_7AS_33B69C96D, Traes_2DS_9308624BE1, Traes_3DS_312B5AE1B, TRAES3BF053000050CFD_g, Traes_2AS_1A5627411,
Traes_7AL_A643D8171, Traes_5BL_E7A2ECB48, Traes_3AS_8F39767D41, Traes_4AL_3A056AC66, Traes_4DL_E36DAA2A0, TRAES3BF041100050CFD_g, Traes_3AS_B9877D50B, Traes_4AS_DA6382E64, Traes_7BL_9F4199C6B, TRAES3BF032400060CFD_g, Traes_5BL_5211DDA9A, Traes_2BL_BF58D5373, Traes_4DS_BCAA1B958, TRAES3BF035400070CFD_g, Traes_4AL_5319DD7C1, Traes_4AL_E6A24D82F, Traes_7DS_6A163440B, Traes_6DS_2D4EFFF3E, Traes_1BL_613359434, Traes_4AL_DE5B25940, Traes_5BL_08FFB5ABF, Traes_5BL_26B26165E, Traes_5DL_070AF3F74, Traes_6BL_CB0A10DC9, Traes_6DL_83AF38CAC,
Traes_1BS_BEFAADF54, Traes_7BS_6BBC62037, Traes_7BS_B10DEE0A5, Traes_1DS_7BD8D52FD, Traes_1BL_7B735AEE6, TRAES3BF105400040CFD_g, Traes_2BS_99DE3BD8C, TRAES3BF003100030CFD_g, Traes_3DL_45CBC5C06, Traes_4BL_2D34597CF, Traes_5BS_391D08F28, Traes_5BL_F312E36F7, Traes_3AS_0687F9D8E, Traes_5BL_B8C0165D2, Traes_5BS_D3141AE4D, TRAES3BF043700050CFD_g, TRAES3BF044100070CFD_TG, TRAES3BF068800030CFD_g, Traes_4BS_3DB087DC8, Traes_1AL_E536A80CD, TRAES3BF072400190CFD_g, Traes_5AS_03DDF6AEE, Traes_2DS_10A67CFD4, TRAES3BF065400090CFD_g, Traes_4AL_4D0EE1369,
Traes_4AS_A32530635, Traes_1DS_346A34A43, TRAES3BF267200050CFD_g, Traes_5AS_9FA06C85B, Traes_6AL_EDE705DBA, Traes_2BL_E96E501351, TRAES3BF072300020CFD_g, Traes_1BL_BD3E22844, Traes_3AL_82A0526F4, Traes_1BL_FE7317276, Traes_3B_46EA630E4, TRAES3BF122000030CFD_g, Traes_5BL_E1212466B, EPlTAEG00000001248, Traes_2BS_075F12813, Traes_5DS_900AE89AC, Traes_6AL_2C03082B3, TRAES3BF024300150CFD_g, Traes_2AS_712C217B9, Traes_5BL_5B1D93E6D, Traes_5BL_39F8537DB, Traes_2DS_A8882442F, Traes_5DL_9612880E0, Traes_1BS_23F85A1B8, Traes_2BS_7ADFD4E86,
TRAES3BF061400080CFD_g, Traes_2DL_0A96AAC5B, Traes_7AL_FDF10C76E, Traes_2BL_BFA75D761, Traes_4DL_B2A4047E7, EPlTAEG00000007769, Traes_2DL_8A90A6C4F, Traes_1AL_CF3021408, Traes_7DS_2DD0E8C3D, Traes_4AS_AF7143BFC, Traes_5BL_8E054674B, TRAES3BF030500010CFD_g, Traes_4BL_CE3B792FF, Traes_1BS_902194375, Traes_1BL_F65DE7954, Traes_1DL_56B4FAEE9, TRAES3BF037800060CFD_g, Traes_6AS_1E27A889E, TRAES3BF245700010CFD_g, Traes_4DL_54B06D79C, Traes_6AL_F996AECD9, Traes_6DL_472B97393, Traes_7AL_0B424865F, Traes_4AL_088D3E9A6, Traes_2DL_ADC51BF73
